Lipopolysaccharide biosynthesis in Acetobacter sp. CAG:977 (metagenomic species pangenome msp_0895)
Subsystem of Gut microbiome atlas model msp_0895, a genome-scale metabolic model of Acetobacter sp. CAG:977 (metagenomic species pangenome msp_0895). It holds 10 reactions.
The model file names no subsystems; reactions are grouped by the subsystem or pathway that their identifiers have in BiGG, VMH, KEGG or MetaCyc, so a group may be only a fragment of its pathway.

1. 2-Dehydro-3-deoxy-D-octonate-8-phosphate (rxn02331), EC 2.5.1.55, 4.1.2.16
   H2O + Phosphoenolpyruvate + D-Arabinose5-phosphate => Phosphate + H+ + 3-Deoxy-D-manno-octulosonate8-phosphate  (cytosol)

2. CTP:3-deoxy-D-manno-octulosonate cytidylyltransferase (rxn02405), EC 2.7.7.38
   CTP + KDO => PPi + CMP-KDO  (cytosol)

3. 3-deoxy-D-manno-octulosonic acid transferase (rxn03182), EC 2.-.-.-
   CMP-KDO + Lipid IV(A) <=> CMP + KDO-lipid IV(A)  (cytosol)

4. 3-deoxy-D-manno-octulosonic acid transferase (rxn03439), EC 2.-.-.-
   CMP-KDO + KDO-lipid IV(A) <=> CMP + kdo2-lipid iva  (cytosol)

5. Endotoxin Synthesis (lauroyl transferase) (rxn06865), EC 2.3.1.-
   kdo2-lipid iva + Dodecanoyl-ACP => Lauroyl-KDO2-lipid IV(A) + ACP  (cytosol)

6. (R)-3-Hydroxytetradecanoly-[acyl-carrier-protein]:UDP-N-acetyl- (rxn06729), EC 2.3.1.129
   UDP-N-acetylglucosamine + HMA => UDP-3-O-(beta-hydroxymyristoyl)-N-acetylglucosamine + ACP  (cytosol)

7. UDP-3-O-acetylglucosamine deacetylase (rxn03146), EC 3.5.1.-
   H2O + UDP-3-O-(beta-hydroxymyristoyl)-N-acetylglucosamine => Acetate + UDP-3-O-(beta-hydroxymyristoyl)-D-glucosamine  (cytosol)

8. UDP-3-O-(3-hydroxymyristoyl)glucosamine acyltransferase (rxn06723), EC 2.3.1.-
   UDP-3-O-(beta-hydroxymyristoyl)-D-glucosamine + HMA => H+ + UDP-2,3-bis(3-hydroxytetradecanoyl)glucosamine + ACP  (cytosol)

9. UDP-2,3-bis(3-hydroxytetradecanoyl)-beta-D-glucosamine:2,3-bis-(3- (rxn03159), EC 2.4.1.182
   UDP-2,3-bis(3-hydroxytetradecanoyl)glucosamine + Lipid X <=> UDP + Lipid A disaccharide  (cytosol)

10. ATP:2,3,2',3'-tetrakis(3-hydroxytetradecanoyl)-D-glucosaminyl-beta- (rxn03181), EC 2.7.1.130
   ATP + Lipid A disaccharide => ADP + Lipid IV(A)  (cytosol)